Organism: Sphingobium fontiphilum. Proteins placed by automatic annotation (unreviewed entries).

Sub-pathway: GMP from XMP (L-Gln route)
Step 1 of 1: GMP synthase (glutamine-hydrolyzing) (EC 6.3.5.2). Genes: guaA (GGR44_002614, A0A7W6DPU3)
  XMP + L-glutamine + ATP + H2O = GMP + L-glutamate + AMP + diphosphate + 2 H(+) [RHEA:11680]

Pathway: GMP biosynthesis (purine metabolism) in Sphingobium fontiphilum.
